Methionine biosynthesis in Picosynechococcus sp. PCC 7002

Genome GCF_000019485.1 (Cyanobacteriota); 4 of 10 orthologous groups present.

- ThrA, Homoserine dehydrogenase (COG0460; EC 1.1.1.3): SYNPCC7002_RS10625 (WP_012307733.1, 431 aa)
- MetH1, Methionine synthase I (cobalamin-dependent), methyltransferase domain (COG0646; EC 2.1.1.13): SYNPCC7002_RS12235 (WP_012308062.1, 1180 aa)
- MetH2, Methionine synthase I, cobalamin-binding domain (COG1410; EC 2.1.1.13): SYNPCC7002_RS12235 (WP_012308062.1, 1180 aa)
- MetK, S-adenosylmethionine synthetase (COG0192; EC 2.5.1.6): SYNPCC7002_RS08590 (WP_012307326.1, 417 aa)
Not found in this genome: MetA (COG1897), MetC (COG0626), MET2 (COG2021), MET17 (COG2873), MetE (COG0620), MetK2 (COG1812)
